Adenosylcobalamin biosynthesis in Nitrosospira multiformis ATCC 25196

Class: Cofactor biosynthesis. Proteins placed by automatic annotation (unreviewed entries).

Other members. Genes: cobD (Nmul_A1994, Q2Y7I2)
